Clusters of the STRING functional association network
Organism: Phoenix dactylifera

Mixed, incl. Plant-type cell wall modification, and Eukaryotic aspartyl protease: LOC103700878, LOC103700952, LOC103701652, LOC103706170, LOC103712680, LOC103719115
Cytosolic tRNA aminoacylation, and Mitochondrial tRNA aminoacylation: LOC103695586, LOC103696183, LOC103696254, LOC103697015, LOC103697704, LOC103698823, LOC103698899, LOC103699775, LOC103700835, LOC103702454, LOC103705215, LOC103706108, LOC103706692, LOC103706638, LOC103707436, LOC103708907, LOC103709145, LOC103709900, LOC103710939, LOC103711566, LOC103712813, LOC103712898, LOC103714884, LOC103715796, LOC103716533, LOC103717172, LOC103719569, LOC103721574, LOC103721780, LOC103723528, LOC103696373, LOC103698470, LOC103704979, LOC103707465, LOC103714920, LOC103721570, LOC103705321, LOC103710481, LOC103715927, LOC103714806, LOC103720814
Aspartyl protease, and CRAL/TRIO, N-terminal domain: LOC103703904, LOC103708274, LOC103709508, LOC103711677, LOC103711551, LOC103715589, LOC103716277
Mixed, incl. Alginate lyase, and Vacuolar protein sorting-associated protein 62: LOC103695490, LOC103701222, LOC103701382, LOC103701383, LOC103702519, LOC103704059, LOC103717662, LOC103718314, LOC103718909, LOC103719310, LOC103722792, LOC103723822, LOC103723546, LOC113461032, LOC103704481
Selenoamino acid metabolism, and Putative tRNA binding domain: LOC103695586, LOC103696183, LOC103696254, LOC103697015, LOC103698823, LOC103698899, LOC103699775, LOC103700835, LOC103705215, LOC103706108, LOC103706692, LOC103706638, LOC103707436, LOC103708907, LOC103709900, LOC103711566, LOC103712813, LOC103712898, LOC103717172, LOC103719569, LOC103721780, LOC103723528, LOC103696373, LOC103698470, LOC103704979, LOC103707465, LOC103714920, LOC103710481, LOC103714806, LOC103720814
Alginate lyase, and Pectinesterase inhibitor activity: LOC103701222, LOC103701383, LOC103702519, LOC103719310, LOC103722792
Mixed, incl. Asparagine synthase, and Auxin binding: LOC103718314, LOC103718909, LOC103723546, LOC113461032, LOC103704481
Mixed, incl. Inhibitor of apoptosis-promoting Bax1, and Terpenoid transport: LOC103695967, LOC103700142, LOC103700055, LOC103704508, LOC103705561, LOC103711132, LOC103716634, LOC103716878, LOC103717720, LOC103718401, LOC103719442, LOC103719548, LOC103720458, LOC103720800, LOC103721003, LOC103721186, LOC103723490, LOC103696777, LOC103701308, LOC113462179, LOC113462284, LOC103701011, LOC103704020, LOC103707136, LOC103708150, LOC103720443
Mixed, incl. Inhibitor of apoptosis-promoting Bax1, and Phloem protein 2: LOC103695967, LOC103700142, LOC103700055, LOC103704508, LOC103705561, LOC103716634, LOC103717720, LOC103719442, LOC103719548, LOC103720458, LOC103721003, LOC103696777, LOC113462179, LOC113462284, LOC103707136
Inhibitor of apoptosis-promoting Bax1, and Xylanase inhibitor N-terminal: LOC103700142, LOC103704508, LOC103716634, LOC103717720, LOC103719548, LOC103707136
Cytosolic tRNA aminoacylation: LOC103695586, LOC103696183, LOC103696254, LOC103697015, LOC103698823, LOC103698899, LOC103699775, LOC103705215, LOC103706108, LOC103706692, LOC103706638, LOC103708907, LOC103709900, LOC103711566, LOC103712813, LOC103712898, LOC103721780, LOC103723528, LOC103696373, LOC103698470, LOC103704979, LOC103714920, LOC103710481, LOC103714806, LOC103720814
Inhibitor of apoptosis-promoting Bax1, and Phloem protein 2: LOC103700055, LOC103705561, LOC103719442, LOC103721003, LOC103696777, LOC113462284
Mixed, incl. Terpenoid transport, and Putative serine esterase (DUF676): LOC103711132, LOC103716878, LOC103718401, LOC103720800, LOC103721186, LOC103723490, LOC103701308, LOC103701011, LOC103704020, LOC103708150, LOC103720443
Mixed, incl. Terpenoid transport, and ABC transporter: LOC103716878, LOC103720800, LOC103721186, LOC103701308, LOC103701011, LOC103708150
Selenoamino acid metabolism, and Putative tRNA binding domain: LOC103695586, LOC103696183, LOC103696254, LOC103697015, LOC103698823, LOC103698899, LOC103705215, LOC103706108, LOC103706692, LOC103706638, LOC103708907, LOC103709900, LOC103711566, LOC103712813, LOC103723528, LOC103696373, LOC103698470, LOC103704979, LOC103714920, LOC103714806
Mixed, incl. BTB/POZ domain, and Kelch motif: LOC103701819, LOC103702371, LOC103706161, LOC103710132, LOC103715347, LOC103722891
Cytosolic tRNA aminoacylation: LOC103695586, LOC103696183, LOC103697015, LOC103698899, LOC103706692, LOC103706638, LOC103708907, LOC103709900, LOC103711566, LOC103723528, LOC103696373, LOC103698470, LOC103704979, LOC103714920, LOC103714806
Mixed, incl. Eukaryotic homologues of bacterial periplasmic substrate binding proteins., and Regulation of auxin polar transport: LOC103695774, LOC103696619, LOC103696772, LOC103698472, LOC103698460, LOC103698710, LOC103702006, LOC103703371, LOC103706285, LOC103709548, LOC103711192, LOC103713436, LOC103716508, LOC103717150, LOC103717756, LOC103720354, LOC103722515, LOC103722621, LOC103722977, LOC103723200, LOC108511034, LOC103703521, LOC103704927
Mixed, incl. Eukaryotic homologues of bacterial periplasmic substrate binding proteins., and Cadmium ion homeostasis: LOC103696772, LOC103698472, LOC103698460, LOC103703371, LOC103713436, LOC103717150, LOC103720354, LOC103722977, LOC103723200, LOC103704927
Eukaryotic aspartyl protease, and Eukaryotic homologues of bacterial periplasmic substrate binding proteins.: LOC103698472, LOC103698460, LOC103703371, LOC103713436, LOC103717150
Eukaryotic homologues of bacterial periplasmic substrate binding proteins., and Cadmium ion homeostasis: LOC103696772, LOC103720354, LOC103722977, LOC103723200, LOC103704927
Mixed, incl. Regulation of auxin polar transport, and Protease inhibitor: LOC103695774, LOC103696619, LOC103698710, LOC103702006, LOC103706285, LOC103709548, LOC103711192, LOC103717756, LOC103722515, LOC103703521
Protease inhibitor, and Regulation of auxin polar transport: LOC103702006, LOC103706285, LOC103709548, LOC103711192, LOC103717756
Polysaccharide biosynthesis, and Modified RING finger domain: LOC103695774, LOC103696619, LOC103698710, LOC103722515, LOC103703521
Selenoamino acid metabolism: LOC103695586, LOC103697015, LOC103698899, LOC103709900, LOC103711566, LOC103723528, LOC103696373, LOC103698470, LOC103714920, LOC103714806
Mixed, incl. P21-Rho-binding domain, and Protein of unknown function (DUF1242): LOC103701517, LOC103702489, LOC103702926, LOC103705371, LOC103706921, LOC103709159, LOC103709384, LOC103709905, LOC103713703, LOC103714365, LOC103720404, LOC103722471, LOC103709453, LOC103712281, LOC103717745, LOC113460933, LOC103724026
Mixed, incl. P21-Rho-binding domain, and Cell tip: LOC103705371, LOC103706921, LOC103709159, LOC103709384, LOC103709905, LOC103713703, LOC103722471, LOC103709453, LOC103712281, LOC103717745, LOC103724026
Cell tip, and P21-Rho-binding domain: LOC103705371, LOC103709384, LOC103722471, LOC103709453, LOC103712281
Positive regulation of DNA endoreduplication, and P21-Rho-binding domain: LOC103706921, LOC103709159, LOC103709905, LOC103713703, LOC103724026
methionyl-tRNA aminoacylation, and glutamyl-tRNA aminoacylation: LOC103695586, LOC103697015, LOC103723528, LOC103714920, LOC103714806
Mixed, incl. Protein of unknown function (DUF1242), and Appr-1-p processing enzyme: LOC103701517, LOC103702489, LOC103702926, LOC103714365, LOC103720404, LOC113460933
Mixed, incl. Metallopeptidase activity, and Prolyl oligopeptidase, N-terminal beta-propeller domain: LOC103696268, LOC103696266, LOC103696460, LOC103696601, LOC103697255, LOC103698082, LOC103698068, LOC103698766, LOC103698888, LOC103699374, LOC103700595, LOC103700778, LOC103701086, LOC103702536, LOC103702846, LOC103703542, LOC103705495, LOC103707014, LOC103707501, LOC103708695, LOC103709117, LOC103709551, LOC103709632, LOC103709752, LOC103711370, LOC103713344, LOC103713620, LOC103715767, LOC103716517, LOC103717246, LOC103718089, LOC103718076, LOC103719198, LOC103720298, LOC103720334, LOC103720809, LOC103722670, LOC103723353, LOC103723894, LOC103699838, LOC103700943, LOC108511134, LOC103711615, LOC108511497, LOC103714411, LOC103718201, LOC103718342, LOC103701430, LOC103706543, LOC103706558, LOC103712534, LOC103724235, LOC103719383
Metallopeptidase activity, and Pyroglutamyl peptidase: LOC103696268, LOC103696266, LOC103696460, LOC103696601, LOC103697255, LOC103698082, LOC103698068, LOC103698766, LOC103698888, LOC103700595, LOC103700778, LOC103701086, LOC103702846, LOC103703542, LOC103705495, LOC103707014, LOC103707501, LOC103708695, LOC103709117, LOC103709551, LOC103709632, LOC103709752, LOC103713344, LOC103713620, LOC103715767, LOC103716517, LOC103717246, LOC103718076, LOC103719198, LOC103720298, LOC103720809, LOC103722670, LOC103723353, LOC103699838, LOC103700943, LOC108511134, LOC103711615, LOC108511497, LOC103714411, LOC103718201, LOC103718342, LOC103701430, LOC103706543, LOC103712534, LOC103719383
Aminopeptidase activity, and Metalloendopeptidase activity: LOC103696268, LOC103696266, LOC103696601, LOC103698068, LOC103698766, LOC103700595, LOC103700778, LOC103701086, LOC103702846, LOC103703542, LOC103707014, LOC103707501, LOC103708695, LOC103709551, LOC103709752, LOC103713344, LOC103713620, LOC103715767, LOC103716517, LOC103717246, LOC103718076, LOC103720298, LOC103720809, LOC103723353, LOC103699838, LOC108511134, LOC103711615, LOC108511497, LOC103718201, LOC103718342, LOC103701430, LOC103706543, LOC103712534, LOC103719383
Mixed, incl. Peptidase family M3, and Peptidase M76 family: LOC103698068, LOC103703542, LOC103707501, LOC103708695, LOC103709551, LOC103713344, LOC103713620, LOC103715767, LOC103716517, LOC103717246, LOC103718076, LOC103720298, LOC103723353, LOC103711615, LOC103718201, LOC103718342, LOC103701430, LOC103719383
Mixed, incl. Peptidase family M3, and Peptidase M76 family: LOC103698068, LOC103703542, LOC103709551, LOC103713344, LOC103713620, LOC103715767, LOC103717246, LOC103718076, LOC103720298, LOC103723353, LOC103718201, LOC103701430, LOC103719383
Peptidase family M3, and Aminopeptidase P, N-terminal domain: LOC103698068, LOC103709551, LOC103717246, LOC103701430, LOC103719383
Peptidase M76 family, and Peptidase family M48: LOC103703542, LOC103715767, LOC103718076, LOC103720298, LOC103723353, LOC103718201
Mixed, incl. ERAP1-like C-terminal domain, and Zn_pept: LOC103696268, LOC103696266, LOC103696601, LOC103700778, LOC103701086, LOC103702846, LOC103707014, LOC103709752, LOC103720809, LOC103699838, LOC108511134, LOC103706543
Mixed, incl. Zn_pept, and ERAP1-like C-terminal domain: LOC103696268, LOC103700778, LOC103701086, LOC103702846, LOC103709752, LOC103699838, LOC108511134
